Clns1a
Organism: Rattus norvegicus (translated from human by orthology)
Identifier: F7FFE2

Regulation collected from pathway and interaction resources:
- A6J4J4 acts on Clns1a [SPIKE; PMID 17525332]
- Myc (Myc proto-oncogene protein) induces transcription of Clns1a [HTRI, HTRIdb, DoRothEA confidence D; PMID 12695333]
- Binding partners, no direction known: A0A8I5ZR44 [HINT, HuRI, IntAct, Lit-BM-17; PMID 18984161, 35271311, 22365833, 25416956, 32296183]; A6IBA3 [HINT, HuRI, IntAct; PMID 33961781, 22365833, 25416956, 32296183]; A6IFZ1 [HINT, IntAct, Lit-BM-17; PMID 18984161, 33961781, 35271311, 22365833]; A6IYJ3 [HINT, HuRI, IntAct; PMID 33961781, 35271311, 22365833, 25416956, 32296183]; A6JKJ9 [HINT, HuRI, IntAct, Lit-BM-17; PMID 11713266, 18984161, 19520849, 33961781, 35271311, 21988832, 22365833, 32296183]; A6KGU5 [HINT, HPRD, IntAct, Lit-BM-17; PMID 11713266, 11756452, 18984161, 19520849, 21081503, 34358446, 35271311, 9556550, 22365833]; Eif4a2 [HPRD, SPIKE; PMID 16169070, 17145710]; Epb41 [HINT, HPRD, MPPI; PMID 35271311, 9694734]; Epb41l3 [HINT, HPRD; PMID 16368544, 24366813, 33961781, 35271311]; Itga2b [HPRD, LMPID; PMID 15075326, 20034469]; Lsm2 [HINT, HuRI, IntAct; PMID 35271311, 22365833, 25416956, 32296183]; Snrpb [HINT, HPRD, HuRI, IntAct, Lit-BM-17; PMID 18984161, 33961781, 35271311, 11747828, 22365833]; Snrpd1 [HINT, HuRI, IntAct, Lit-BM-17; PMID 11713266, 18984161, 35271311, 22365833, 25416956, 32296183]; Snrpd2l [HINT, HuRI, IntAct, Lit-BM-17; PMID 18984161, 35271311, 22365833, 25416956, 32296183]; Snrpg [HINT, HuRI, IntAct; PMID 18984161, 33961781, 25416956, 32296183]; Snrpg [HINT, HuRI, IntAct; PMID 18984161, 33961781, 25416956, 32296183]; Snrpg-ps8 [HINT, HuRI, IntAct; PMID 18984161, 33961781, 25416956, 32296183]